# Hedgehog signaling pathway - fly - Salmo salar (Atlantic salmon)
KEGG pathway sasa04341
Organism: Salmo salar (Atlantic salmon) (Eukaryotes > Animals > Fishes > other Teleostei)
Derived from the reference map by orthology, which does not show that the pathway is active here.
Class: Environmental Information Processing > Signal transduction

Interactions and regulation (reference wiring, genes placed by orthology)
- ptch1/106580561 [PTCH1] inhibits 106609776 [SMO].
- 106564903 [SMURF] group (106564903 [SMURF], 106588327 [SMURF], 106601396 [SMURF], 106607065 [SMURF]) activates ptch1/106580561 [PTCH1].
- stk36 inhibits 106576854 [SUFU]/106604342 [SUFU].
- 106562980 [GRK4_5_6] group (106562980 [GRK4_5_6], 106568006 [GRK4_5_6], 106568462 [GRK4_5_6], 106580577 [GRK4_5_6], 106585171 [GRK4_5_6], 106592297 [GRK4_5_6], 106603485 [GRK4_5_6]) activates 106609776 [SMO] by phosphorylation.
- KAPCB group (KAPCB, prkacbb, prkacba, 106564260 [PKA], 106592286 [PKA], 106606839 [PKA]) activates 106609776 [SMO] by phosphorylation.
- csnk1g2 group (csnk1g2, kc1e, 106604944 [CSNK1A], 106611977 [CSNK1A], 106561286 [CSNK1G], 106562785 [CSNK1G], 106569837 [CSNK1G], 106573333 [CSNK1G], 106584364 [CSNK1G], 106596267 [CSNK1G], 106589542 [CSNK1E], 106601228 [CSNK1E], 106609470 [CSNK1E]) activates 106609776 [SMO] by phosphorylation.

Genes
- 106574304: glycogen synthase kinase-3 beta-like [K03083; EC 2.7.11.26]
- 106575154: glycogen synthase kinase-3 beta-like [K03083; EC 2.7.11.26]
- gsk3b (106582120): glycogen synthase kinase 3 beta [K03083; EC 2.7.11.26]
- 106586650: glycogen synthase kinase-3 beta [K03083; EC 2.7.11.26]
- skp1 (100195936): S-phase kinase-associated protein 1 [K03094]
- skp1 (106567526): S-phase kinase-associated protein 1 [K03094]
- 106569218: cullin-1-like [K03347]
- cul1b (106578388): cullin-1-like [K03347]
- 106599302: cullin-1 [K03347]
- FBW1B (106568099): F-box/WD repeat-containing protein 11-like [K03362]
- FBW1B (106603254): F-box/WD repeat-containing protein 11-like [K03362]
- 106604789: F-box/WD repeat-containing protein 11-like [K03362]
- FBW1B (106611815): F-box/WD repeat-containing protein 11 [K03362]
- rbx1 (100136424): ring-box 1 [K03868; EC 2.3.2.32]
- rbx1 (106601243): ring-box 1 [K03868; EC 2.3.2.32]
- 106569638: cullin-3-like [K03869]
- 106580681: cullin-3 [K03869]
- 106600593: cullin-3-like [K03869]
- 106612448: cullin-3-like [K03869]
- 106564260: cAMP-dependent protein kinase catalytic subunit alpha-like [K04345; EC 2.7.11.11]
- KAPCB (106569146): cAMP-dependent protein kinase catalytic subunit beta [K04345; EC 2.7.11.11]
- 106592286: cAMP-dependent protein kinase catalytic subunit alpha-like [K04345; EC 2.7.11.11]
- prkacbb (106599750): cAMP-dependent protein kinase catalytic subunit beta-like [K04345; EC 2.7.11.11]
- 106606839: cAMP-dependent protein kinase catalytic subunit alpha [K04345; EC 2.7.11.11]
- prkacba (106613442): protein kinase cAMP-activated catalytic subunit beta [K04345; EC 2.7.11.11]
- bmp4 (100194815): bone morphogenetic protein 4 [K04662]
- 106611121: bone morphogenetic protein 4-like [K04662]
- 106564903: E3 ubiquitin-protein ligase SMURF2-like [K04678; EC 2.3.2.26]
- 106588327: E3 ubiquitin-protein ligase SMURF2-like [K04678; EC 2.3.2.26]
- 106601396: E3 ubiquitin-protein ligase SMURF2 [K04678; EC 2.3.2.26]
- 106607065: E3 ubiquitin-protein ligase SMURF2-like [K04678; EC 2.3.2.26]
- 106580561: protein patched homolog 1-like [K06225]
- ptch1 (106585152): patched 1 [K06225]
- 106609776: smoothened homolog [K06226]
- stk36 (106602860): serine/threonine kinase 36 [K06228; EC 2.7.11.1]
- 106576854: suppressor of fused homolog [K06229]
- 106604342: suppressor of fused homolog [K06229]
- 106562980: G protein-coupled receptor kinase 5-like [K08291; EC 2.7.11.16]
- 106568006: G protein-coupled receptor kinase 6-like [K08291; EC 2.7.11.16]
- 106568462: G protein-coupled receptor kinase 6-like [K08291; EC 2.7.11.16]
- 106580577: G protein-coupled receptor kinase 5-like [K08291; EC 2.7.11.16]
- 106585171: G protein-coupled receptor kinase 5-like [K08291; EC 2.7.11.16]
- 106592297: G protein-coupled receptor kinase 6-like [K08291; EC 2.7.11.16]
- 106603485: G protein-coupled receptor kinase 6-like [K08291; EC 2.7.11.16]
- 106604944: casein kinase I isoform alpha [K08957; EC 2.7.11.1]
- 106611977: casein kinase I isoform alpha-like [K08957; EC 2.7.11.1]
- csnk1g2 (100194510): casein kinase 1 gamma 2a [K08958; EC 2.7.11.1]
- 106561286: casein kinase I isoform gamma-1-like [K08958; EC 2.7.11.1]
- 106562785: casein kinase I isoform gamma-1 [K08958; EC 2.7.11.1]
- 106569837: casein kinase I isoform gamma-2-like [K08958; EC 2.7.11.1]
- 106573333: casein kinase I isoform gamma-1-like [K08958; EC 2.7.11.1]
- 106584364: casein kinase I isoform gamma-2-like [K08958; EC 2.7.11.1]
- 106596267: casein kinase I isoform gamma-3-like [K08958; EC 2.7.11.1]
- kc1e (100195355): Casein kinase I isoform epsilon [K08960; EC 2.7.11.1]
- 106589542: casein kinase I isoform epsilon-like [K08960; EC 2.7.11.1]
- 106601228: casein kinase I isoform epsilon [K08960; EC 2.7.11.1]
- 106609470: casein kinase I isoform epsilon-like [K08960; EC 2.7.11.1]
- 106569236: homeobox protein engrailed-2b-like [K09319]
- 106578606: homeobox protein engrailed-2a-like [K09319]
- 106582058: homeobox protein engrailed-1-B-like [K09319]
- en1a (106586583): engrailed homeobox 1 [K09319]
- en2a (106590107): engrailed homeobox 2 [K09319]
- 106599332: homeobox protein engrailed-2b-like [K09319]
- spop (100195374): speckle-type POZ protein [K10523]
- 106579088: speckle-type POZ protein [K10523]
- 106601600: speckle-type POZ protein [K10523]
- 106601601: speckle-type POZ protein-like A [K10523]
- hhat (106608545): protein-cysteine N-palmitoyltransferase HHAT [K24678; EC 2.3.1.-]
- disp1 (106571468): dispatched RND transporter family member 1 [K24680]
- 106607884: protein dispatched homolog 1-like [K24680]
